NAD biosynthesis in Natrarchaeobaculum aegyptiacum JWNM-HA 15

Genome GCF_002156705.1 (Euryarchaeota); 7 of 9 orthologous groups present.

- NadB, Aspartate oxidase (COG0029; EC 1.4.3.16): B1756_RS11285 (WP_086888628.1, 514 aa)
- NadA, Quinolinate synthase (COG0379; EC 2.5.1.72): B1756_RS11280 (WP_086890153.1, 377 aa)
- NadC, Nicotinate-nucleotide pyrophosphorylase (COG0157; EC 2.4.2.19): B1756_RS11315 (WP_086888634.1, 273 aa)
- PncB, Nicotinate phosphoribosyltransferase (COG1488; EC 6.3.4.21): B1756_RS07445 (WP_086887966.1, 387 aa), B1756_RS15845 (WP_086889432.1, 453 aa)
- NadE, NAD+ synthase (COG0171; EC 6.3.1.5): B1756_RS06955 (WP_086887886.1, 264 aa), B1756_RS15280 (WP_086889329.1, 286 aa)
- NadR, Nicotinamide mononucleotide adenylyltransferase (COG1056; EC 2.7.7.1): B1756_RS11625 (WP_086888687.1, 172 aa)
- PncC, Nicotinamide mononucleotide deamidase (COG1546; EC 3.5.1.42): B1756_RS16345 (WP_086889516.1, 170 aa)
Not found in this genome: NadD (COG1057), NadR3 (COG3172)
